Organism: Lotus japonicus
Source: MapMan bin assignment (PLAZA 5.0)

Genes assigned to this bin (1):
- Lj4g0008013

MapMan bin: Cellular respiration > oxidative phosphorylation > cytochrome c oxidase complex > accessory assembly components > component COX14
Identifier: 2.4.5.2.2
Parent bin: Cellular respiration > oxidative phosphorylation > cytochrome c oxidase complex > accessory assembly components
